MapMan bin: Carbohydrate metabolism > sucrose metabolism > biosynthesis > cytosolic triose-phosphate isomerase
Species: Oryza alta
Database: MapMan bin assignment (PLAZA 5.0)
Identifier: 3.1.2.1
Parent bin: Carbohydrate metabolism > sucrose metabolism > biosynthesis

Genes assigned to this bin (4):
GWHGAZTO005902, GWHGAZTO041236, GWHGAZTO053273, GWHGAZTO058214
